Organism: Triticum aestivum
Source: MapMan bin assignment (PLAZA 5.0)

Genes assigned to this bin (3):
- LOC123132175 (protein arginine N-methyltransferase 5)
- LOC123136208 (protein arginine N-methyltransferase 5)
- LOC123143713 (protein arginine N-methyltransferase 5)

MapMan bin: External stimuli response > drought > stomatal closure signalling > histone methylase (CAU1/PRMT5)
Identifier: 26.5.1.1
Parent bin: External stimuli response > drought > stomatal closure signalling
